# maker-scaffold00995-augustus-gene-0.36 targets (part 1 of 4)

Organism: Castanea mollissima
Source: PlantRegMap

Genes with the motif in their promoter (4505):
g26938, maker-scaffold10127-augustus-gene-0.10, maker-scaffold03097-snap-gene-0.33, g21581, g76736, g29111, maker-scaffold02226-augustus-gene-0.29, g76112, g53969, g8508, g6924, augustus_masked-scaffold08694-abinit-gene-0.2, g6305, maker-scaffold03025-augustus-gene-0.15, g67892, g17767, g79094, g35025, g2921, g70879, maker-scaffold09633-augustus-gene-0.11, g11625, g23002, g28409, g52956,
g57165, g76445, g57996, augustus_masked-scaffold00359-abinit-gene-0.0, snap_masked-scaffold29135-abinit-gene-0.1, g68076, snap_masked-scaffold15802-abinit-gene-0.2, maker-scaffold10911-augustus-gene-0.10, g69911, maker-scaffold14184-snap-gene-0.3, g52301, g24061, maker-scaffold00319-augustus-gene-0.38, g5652, snap_masked-scaffold36789-abinit-gene-0.1, g7575, g40706, maker-scaffold02319-augustus-gene-0.30, g5321, g11223, maker-scaffold06055-snap-gene-0.18, augustus_masked-scaffold03087-abinit-gene-0.3, g74170, augustus_masked-scaffold09467-abinit-gene-0.1, maker-scaffold10793-augustus-gene-0.8,
maker-scaffold01527-augustus-gene-0.27, g48388, maker-scaffold02865-augustus-gene-0.22, g75419, augustus_masked-scaffold06186-abinit-gene-0.0, maker-scaffold00824-augustus-gene-0.20, g58787, g77226, g47831, g13482, g63399, g52653, g65584, augustus_masked-scaffold26385-abinit-gene-0.0, augustus_masked-scaffold11940-abinit-gene-0.3, augustus_masked-scaffold01835-abinit-gene-0.4, g64833, g42112, augustus_masked-scaffold03365-abinit-gene-0.7, g9556, g11979, maker-scaffold04069-snap-gene-0.16, maker-scaffold02530-snap-gene-0.34, g29831, augustus_masked-scaffold00046-abinit-gene-0.9,
maker-scaffold01676-augustus-gene-0.28, snap_masked-scaffold02840-abinit-gene-0.13, g51981, maker-scaffold00938-augustus-gene-0.32, augustus_masked-scaffold12021-abinit-gene-0.0, g75006, augustus_masked-scaffold03636-abinit-gene-0.6, maker-scaffold15889-augustus-gene-0.3, g70111, g20201, g55291, maker-scaffold00890-augustus-gene-0.34, g70974, g16775, maker-scaffold03801-snap-gene-0.26, maker-scaffold14337-snap-gene-0.5, g59656, augustus_masked-scaffold21587-abinit-gene-0.0, g45724, maker-scaffold08602-augustus-gene-0.9, augustus_masked-scaffold22073-abinit-gene-0.1, g22727, maker-scaffold00363-augustus-gene-1.10, g4191, snap_masked-scaffold16167-abinit-gene-0.6,
g5488, g50842, maker-scaffold00775-snap-gene-0.39, g1408, g62436, maker-scaffold05730-snap-gene-0.21, maker-scaffold01703-snap-gene-0.41, g80153, augustus_masked-scaffold34793-abinit-gene-0.0, augustus_masked-scaffold00332-abinit-gene-0.9, augustus_masked-scaffold04766-abinit-gene-0.5, g62581, maker-scaffold01633-augustus-gene-0.20, g76217, maker-scaffold08779-snap-gene-0.12, g72127, maker-scaffold00036-augustus-gene-1.33, g77472, g72130, maker-scaffold00640-augustus-gene-0.46, g21891, maker-scaffold04469-snap-gene-0.19, g43457, g26664, g53882,
augustus_masked-scaffold27167-abinit-gene-0.0, g27366, g65282, g80110, maker-scaffold27364-augustus-gene-0.3, g2830, g74797, maker-scaffold15976-augustus-gene-0.4, maker-scaffold02932-snap-gene-0.18, maker-scaffold01198-augustus-gene-0.28, g36296, g32881, g6570, g10374, maker-scaffold24076-augustus-gene-0.2, g42000, maker-scaffold06890-snap-gene-0.9, g58665, snap_masked-scaffold28814-abinit-gene-0.7, augustus_masked-scaffold04714-abinit-gene-0.6, maker-scaffold01663-augustus-gene-0.33, augustus_masked-scaffold05406-abinit-gene-0.10, g79878, g48454, snap_masked-scaffold02427-abinit-gene-0.19,
snap_masked-scaffold00150-abinit-gene-0.19, maker-scaffold03075-augustus-gene-0.21, g52457, g75297, g47201, maker-scaffold03775-augustus-gene-0.15, g5600, g78173, snap_masked-scaffold36805-abinit-gene-0.2, g2551, maker-scaffold05373-augustus-gene-0.13, g51461, augustus_masked-scaffold00084-abinit-gene-1.17, maker-scaffold01206-snap-gene-0.26, maker-scaffold00163-augustus-gene-1.30, g26514, g4124, augustus_masked-scaffold07642-abinit-gene-0.2, maker-scaffold12156-augustus-gene-0.5, g40523, g31838, g72044, g68889, g3139, g55392,
g9095, g62578, g49427, maker-scaffold01188-augustus-gene-0.31, g78353, g49411, g69918, g9944, snap_masked-scaffold00801-abinit-gene-0.35, g79244, maker-scaffold07835-snap-gene-0.14, g54017, g53505, g27753, g39342, g78366, g32794, g36997, snap_masked-scaffold02189-abinit-gene-0.26, g70136, g73647, g69944, maker-scaffold20983-augustus-gene-0.4, snap_masked-scaffold04903-abinit-gene-0.8, g21780,
maker-scaffold04786-snap-gene-0.14, maker-scaffold05939-snap-gene-0.19, g55280, g12475, augustus_masked-scaffold03237-abinit-gene-0.3, maker-scaffold06980-snap-gene-0.7, g57547, augustus_masked-scaffold10699-abinit-gene-0.1, g71676, augustus_masked-scaffold03181-abinit-gene-0.7, maker-scaffold04665-augustus-gene-0.12, snap_masked-scaffold09803-abinit-gene-0.10, g52650, g43225, g80142, maker-scaffold17153-snap-gene-0.3, snap_masked-scaffold24064-abinit-gene-0.0, maker-scaffold04662-augustus-gene-0.23, g57502, g5371, g75414, g25493, g79795, maker-scaffold00486-snap-gene-0.46, g69066,
maker-scaffold00396-augustus-gene-0.31, snap_masked-scaffold36251-abinit-gene-0.2, g54085, g31628, maker-scaffold03267-snap-gene-0.18, g14739, g76093, augustus_masked-scaffold00823-abinit-gene-0.7, g33523, g20895, g33689, g43274, g80093, g13319, g55148, maker-scaffold00128-augustus-gene-1.29, g72822, maker-scaffold25740-snap-gene-0.2, g26361, augustus_masked-scaffold06132-abinit-gene-0.0, maker-scaffold08096-snap-gene-0.22, maker-scaffold03755-augustus-gene-0.21, augustus_masked-scaffold38177-abinit-gene-0.0, g32814, augustus_masked-scaffold02907-abinit-gene-0.9,
g16744, g20553, g9180, g6838, g74231, g5934, g6627, g18020, maker-scaffold01302-augustus-gene-0.35, g2558, g30474, g74885, g70543, maker-scaffold08197-augustus-gene-0.9, augustus_masked-scaffold10132-abinit-gene-0.0, g8793, maker-scaffold02269-snap-gene-0.33, maker-scaffold02645-augustus-gene-0.24, g7420, g18652, augustus_masked-scaffold04656-abinit-gene-0.0, maker-scaffold04470-augustus-gene-0.20, g70228, g23673, g75557,
maker-scaffold33433-augustus-gene-0.6, g30836, augustus_masked-scaffold00671-abinit-gene-0.5, g1353, maker-scaffold12382-augustus-gene-0.4, g27992, augustus_masked-scaffold31283-abinit-gene-0.0, maker-scaffold00074-augustus-gene-0.31, g30950, g73056, g54923, g15387, g80128, maker-scaffold14331-augustus-gene-0.3, snap_masked-scaffold10379-abinit-gene-0.3, snap_masked-scaffold14059-abinit-gene-0.3, g80078, g67792, g71579, g74254, g79668, maker-scaffold29846-snap-gene-0.3, g22013, g57760, g47439,
snap_masked-scaffold15783-abinit-gene-0.1, g17316, snap_masked-scaffold06356-abinit-gene-0.9, g28561, g60184, g7073, g74134, g23622, snap_masked-scaffold01198-abinit-gene-0.20, g79844, g11244, g7903, g45310, maker-scaffold04141-augustus-gene-0.7, maker-scaffold03930-augustus-gene-0.12, g72109, g44680, g53185, g60389, maker-scaffold01367-augustus-gene-0.38, augustus_masked-scaffold08962-abinit-gene-0.1, augustus_masked-scaffold05003-abinit-gene-0.1, augustus_masked-scaffold14703-abinit-gene-0.2, g20884, g75398,
g35175, g23173, augustus_masked-scaffold11702-abinit-gene-0.2, g67561, g48174, g2827, g1803, g2359, snap_masked-scaffold01968-abinit-gene-0.16, g57564, g69924, maker-scaffold02436-augustus-gene-0.22, g30942, g20655, augustus_masked-scaffold00930-abinit-gene-0.12, g52367, g73494, augustus_masked-scaffold08689-abinit-gene-0.0, g61289, augustus_masked-scaffold00400-abinit-gene-0.15, g14398, g33196, g10847, augustus_masked-scaffold00358-abinit-gene-0.7, maker-scaffold03113-augustus-gene-0.13,
g6337, snap_masked-scaffold03417-abinit-gene-0.24, g9452, g79506, g62519, g38198, augustus_masked-scaffold12247-abinit-gene-0.0, augustus_masked-scaffold02163-abinit-gene-0.3, g53389, g64854, g43772, maker-scaffold02013-snap-gene-0.19, maker-scaffold01469-augustus-gene-0.27, g33761, g74853, g59689, g20862, snap_masked-scaffold10667-abinit-gene-0.4, g57498, g17771, snap_masked-scaffold20207-abinit-gene-0.1, maker-scaffold00141-snap-gene-0.36, g31318, snap_masked-scaffold00661-abinit-gene-0.26, maker-scaffold08931-snap-gene-0.10,
augustus_masked-scaffold24624-abinit-gene-0.0, maker-scaffold06371-snap-gene-0.15, maker-scaffold28088-augustus-gene-0.9, maker-scaffold05785-augustus-gene-0.10, g68870, maker-scaffold01913-snap-gene-0.22, g17425, g37378, g77865, g20493, g47834, g69427, g46579, g68269, g42146, g68226, maker-scaffold07319-augustus-gene-0.8, augustus_masked-scaffold00659-abinit-gene-0.1, g5632, g33188, augustus_masked-scaffold02900-abinit-gene-0.6, maker-scaffold11883-augustus-gene-0.10, g36692, g35427, g10300,
g27271, g6971, g23949, g8209, g40302, g70660, g47532, g1507, g42741, augustus_masked-scaffold40753-abinit-gene-0.0, maker-scaffold03031-snap-gene-0.22, g20615, g43913, augustus_masked-scaffold00019-abinit-gene-0.5, maker-scaffold02813-augustus-gene-0.15, augustus_masked-scaffold04440-abinit-gene-0.3, g41653, g22348, g34834, augustus_masked-scaffold19589-abinit-gene-0.0, g11930, snap_masked-scaffold36491-abinit-gene-0.2, g35130, augustus_masked-scaffold31736-abinit-gene-0.0, maker-scaffold04448-snap-gene-0.14,
maker-scaffold02794-snap-gene-0.20, g72948, maker-scaffold00181-augustus-gene-0.32, maker-scaffold00172-augustus-gene-1.38, snap_masked-scaffold05020-abinit-gene-0.6, g5217, maker-scaffold04266-augustus-gene-0.11, g79248, maker-scaffold01345-snap-gene-0.42, g56730, augustus_masked-scaffold05134-abinit-gene-0.4, g31319, maker-scaffold02333-augustus-gene-0.18, g1716, maker-scaffold03579-snap-gene-0.20, g31769, maker-scaffold00406-snap-gene-0.53, g57781, g55118, maker-scaffold19688-augustus-gene-0.3, maker-scaffold01769-snap-gene-0.47, g45189, g841, g43995, g75301,
g25083, maker-scaffold05004-snap-gene-0.13, g61377, maker-scaffold01576-snap-gene-0.32, g6746, augustus_masked-scaffold24702-abinit-gene-0.0, maker-scaffold05317-snap-gene-0.17, g14338, g74078, g30511, g61704, g992, g55907, g74754, g17932, maker-scaffold29790-snap-gene-0.7, g78617, augustus_masked-scaffold02567-abinit-gene-0.10, augustus_masked-scaffold03115-abinit-gene-0.4, g34050, g8178, g1452, maker-scaffold24417-snap-gene-0.4, g57261, g40804,
maker-scaffold01184-snap-gene-0.31, g59279, snap_masked-scaffold04231-abinit-gene-0.21, maker-scaffold01188-snap-gene-0.34, g49937, maker-scaffold03404-snap-gene-0.34, g74077, g43644, g69144, g44922, maker-scaffold00494-augustus-gene-0.37, maker-scaffold08960-augustus-gene-0.6, g5633, augustus_masked-scaffold01009-abinit-gene-0.18, g10752, maker-scaffold00096-snap-gene-1.48, g69212, g4486, g40541, g38481, g71382, augustus_masked-scaffold00774-abinit-gene-0.19, g9872, g79710, g14038,
g72022, g11349, maker-scaffold05664-snap-gene-0.9, snap_masked-scaffold03404-abinit-gene-0.13, g21789, g53736, g32783, augustus_masked-scaffold27281-abinit-gene-0.0, g43998, g59931, g64502, g65979, g73973, g52995, g79085, g3588, g10583, g12616, g9546, g13928, g1663, g11717, g52220, maker-scaffold22537-snap-gene-0.5, g54324,
augustus_masked-scaffold00245-abinit-gene-0.0, augustus_masked-scaffold00318-abinit-gene-0.8, g72557, snap_masked-scaffold25394-abinit-gene-0.4, maker-scaffold01346-snap-gene-0.33, g76218, maker-scaffold01954-augustus-gene-0.26, augustus_masked-scaffold36397-abinit-gene-0.0, g66166, maker-scaffold01449-augustus-gene-0.24, g47262, g38986, g15708, augustus_masked-scaffold02329-abinit-gene-0.0, maker-scaffold00293-augustus-gene-0.34, maker-scaffold02162-snap-gene-0.25, g80040, snap_masked-scaffold08584-abinit-gene-0.10, augustus_masked-scaffold00381-abinit-gene-0.2, g8690, g46861, g4523, g45637, g27207, g78367,
g62175, g79625, g74979, maker-scaffold00393-augustus-gene-1.10, g19821, maker-scaffold00306-augustus-gene-0.16, g70198, g70229, augustus_masked-scaffold08938-abinit-gene-0.0, maker-scaffold00295-augustus-gene-0.30, augustus_masked-scaffold00230-abinit-gene-0.11, augustus_masked-scaffold02194-abinit-gene-0.1, g38002, g44360, g1781, maker-scaffold10456-augustus-gene-0.12, g13564, augustus_masked-scaffold01229-abinit-gene-0.4, g34311, g21464, maker-scaffold06347-snap-gene-0.21, g27368, maker-scaffold11271-snap-gene-0.24, augustus_masked-scaffold10057-abinit-gene-0.3, g11577,
g74071, g49693, g80080, g34831, g77734, g45783, maker-scaffold04010-augustus-gene-0.14, g76945, g78623, maker-scaffold02563-augustus-gene-0.14, g12358, maker-scaffold01594-augustus-gene-0.20, g47935, g49709, maker-scaffold09780-augustus-gene-0.8, g8870, g15578, g78784, augustus_masked-scaffold02514-abinit-gene-0.3, snap_masked-scaffold01614-abinit-gene-0.20, maker-scaffold12508-snap-gene-0.7, g9461, g62513, g25231, maker-scaffold00202-snap-gene-1.22,
maker-scaffold00207-snap-gene-0.26, g66835, augustus_masked-scaffold07254-abinit-gene-0.3, g56619, maker-scaffold12068-augustus-gene-0.10, g80088, g22705, maker-scaffold01157-augustus-gene-0.38, augustus_masked-scaffold05952-abinit-gene-0.1, g78988, augustus_masked-scaffold14621-abinit-gene-0.2, g41721, g24226, g3491, g33262, g73625, g34906, augustus_masked-scaffold09801-abinit-gene-0.1, g28356, maker-scaffold00082-snap-gene-0.37, g23104, g5617, g68883, augustus_masked-scaffold07309-abinit-gene-0.0, g11927,
maker-scaffold03620-augustus-gene-0.13, g73607, g46838, g3574, g19049, g13131, g40762, g72647, g35641, augustus_masked-scaffold04287-abinit-gene-0.3, snap_masked-scaffold08839-abinit-gene-0.3, g43116, augustus_masked-scaffold26985-abinit-gene-0.1, augustus_masked-scaffold23466-abinit-gene-0.0, g37564, snap_masked-scaffold11139-abinit-gene-0.3, augustus_masked-scaffold14649-abinit-gene-0.0, g50811, maker-scaffold15916-snap-gene-0.5, g8676, g64206, g6763, g74278, g78982, maker-scaffold00195-augustus-gene-1.22,
g59149, augustus_masked-scaffold06364-abinit-gene-0.0, g71306, g32513, maker-scaffold05478-augustus-gene-0.14, g17531, augustus_masked-scaffold02407-abinit-gene-0.14, g981, augustus_masked-scaffold00019-abinit-gene-1.8, g29949, g17219, g1827, g68165, g74472, snap_masked-scaffold26835-abinit-gene-0.3, g31341, maker-scaffold04558-augustus-gene-0.8, snap_masked-scaffold07837-abinit-gene-0.7, g30814, snap_masked-scaffold02641-abinit-gene-0.10, maker-scaffold12052-augustus-gene-0.5, g60407, maker-scaffold02531-augustus-gene-0.21, g21589, augustus_masked-scaffold10461-abinit-gene-0.0,
maker-scaffold04530-snap-gene-0.15, g59877, maker-scaffold04203-snap-gene-0.21, maker-scaffold00348-augustus-gene-0.36, maker-scaffold00798-augustus-gene-0.46, maker-scaffold03406-snap-gene-0.29, g71772, g34309, snap_masked-scaffold39397-abinit-gene-0.2, maker-scaffold00820-snap-gene-0.49, snap_masked-scaffold00622-abinit-gene-0.32, g7252, g72000, g22820, g73664, g62593, g31812, maker-scaffold02316-augustus-gene-0.30, g59619, g2241, maker-scaffold03491-augustus-gene-0.26, augustus_masked-scaffold03290-abinit-gene-0.0, g60743, g14854, augustus_masked-scaffold08885-abinit-gene-0.8,
g79703, g70262, maker-scaffold11897-augustus-gene-0.9, augustus_masked-scaffold06936-abinit-gene-0.2, g45489, g22482, g59478, maker-scaffold04535-augustus-gene-0.16, g24335, g63609, g57126, g35982, maker-scaffold08156-augustus-gene-0.10, g72650, augustus_masked-scaffold00149-abinit-gene-0.7, augustus_masked-scaffold04091-abinit-gene-0.1, maker-scaffold03329-snap-gene-0.18, g42322, maker-scaffold07661-augustus-gene-0.12, g53065, g79555, g69795, g2519, maker-scaffold00446-snap-gene-0.34, g918,
g21900, maker-scaffold11278-snap-gene-0.7, maker-scaffold00444-snap-gene-0.53, g23070, g37519, augustus_masked-scaffold04043-abinit-gene-0.2, g9841, g12915, g20454, g51208, maker-scaffold20749-augustus-gene-0.1, g35661, augustus_masked-scaffold40359-abinit-gene-0.0, maker-scaffold24368-snap-gene-0.1, g76274, g49996, g76511, maker-scaffold00078-snap-gene-1.47, maker-scaffold40448-snap-gene-0.5, g7213, augustus_masked-scaffold00147-abinit-gene-1.5, g56084, augustus_masked-scaffold02353-abinit-gene-0.8, maker-scaffold00058-snap-gene-1.33, g2943,
g23852, augustus_masked-scaffold13929-abinit-gene-0.0, g55685, g2679, augustus_masked-scaffold00589-abinit-gene-0.13, maker-scaffold15109-augustus-gene-0.7, augustus_masked-scaffold04983-abinit-gene-0.5, augustus_masked-scaffold41151-abinit-gene-0.0, augustus_masked-scaffold06517-abinit-gene-0.7, g41735, g71909, g28104, g7228, g22819, g46278, g3464, maker-scaffold03439-augustus-gene-0.15, snap_masked-scaffold05046-abinit-gene-0.7, augustus_masked-scaffold00219-abinit-gene-0.3, g67649, snap_masked-scaffold22865-abinit-gene-0.2, maker-scaffold00232-augustus-gene-1.25, g79737, snap_masked-scaffold17058-abinit-gene-0.2, augustus_masked-scaffold05058-abinit-gene-0.7,
snap_masked-scaffold40921-abinit-gene-0.5, g19563, g55175, g7490, g76670, snap_masked-scaffold00172-abinit-gene-1.21, g5496, maker-scaffold01758-snap-gene-0.33, g16078, maker-scaffold14085-augustus-gene-0.6, g17469, g57800, g60721, g36412, maker-scaffold21622-snap-gene-0.2, maker-scaffold06360-augustus-gene-0.17, g37381, g79075, g80003, g11323, maker-scaffold08031-augustus-gene-0.5, g76686, maker-scaffold03827-augustus-gene-0.19, g72780, g36473,
g78350, g13538, g35638, g60823, g13248, g11014, g79234, maker-scaffold38903-augustus-gene-0.2, g13005, g54595, maker-scaffold02266-augustus-gene-0.22, augustus_masked-scaffold00361-abinit-gene-0.4, g59044, g43618, g76158, maker-scaffold15613-snap-gene-0.6, maker-scaffold03123-snap-gene-0.17, g25289, g19926, g51673, g56966, maker-scaffold12546-augustus-gene-0.10, maker-scaffold03463-augustus-gene-0.16, g31441, g68766,
maker-scaffold07292-snap-gene-0.4, maker-scaffold01305-snap-gene-0.23, g53403, g26540, g2923, g71367, augustus_masked-scaffold12722-abinit-gene-0.2, g35158, augustus_masked-scaffold01070-abinit-gene-0.2, augustus_masked-scaffold29567-abinit-gene-0.0, g6950, maker-scaffold12678-snap-gene-0.9, g21335, g75237, g23162, g77068, g49872, g55908, maker-scaffold03777-augustus-gene-0.24, g5104, maker-scaffold00805-augustus-gene-0.57, g24138, g6773, g79805, augustus_masked-scaffold26478-abinit-gene-0.2,
augustus_masked-scaffold04962-abinit-gene-0.6, maker-scaffold07644-augustus-gene-0.11, g45919, augustus_masked-scaffold39784-abinit-gene-0.1, g1591, g78424, maker-scaffold00396-augustus-gene-0.30, g29832, g54996, maker-scaffold02784-augustus-gene-0.30, g31741, g39841, g75444, g36096, g57015, maker-scaffold00548-augustus-gene-1.11, g78412, g38290, g76488, g72970, g78560, g36962, maker-scaffold06186-augustus-gene-0.14, g77388, augustus_masked-scaffold05002-abinit-gene-0.2,
augustus_masked-scaffold01008-abinit-gene-0.0, g6795, g45858, maker-scaffold01976-snap-gene-0.35, maker-scaffold02599-snap-gene-0.29, g12579, maker-scaffold00394-augustus-gene-0.35, g32268, g31854, maker-scaffold11777-augustus-gene-0.6, maker-scaffold00569-snap-gene-0.30, g80247, augustus_masked-scaffold02662-abinit-gene-0.6, maker-scaffold09412-snap-gene-0.15, g32598, g58475, g13569, maker-scaffold05657-snap-gene-0.13, g27967, g9691, g66136, g63212, g40479, g69337, g2268,
g79733, g19971, g2907, augustus_masked-scaffold20711-abinit-gene-0.1, g18783, g28199, g50956, g39601, g76983, maker-scaffold05834-augustus-gene-0.19, g29670, g39873, augustus_masked-scaffold07761-abinit-gene-0.2, snap_masked-scaffold02243-abinit-gene-0.26, maker-scaffold03857-augustus-gene-0.21, maker-scaffold06643-snap-gene-0.6, g13037, augustus_masked-scaffold06700-abinit-gene-0.2, g69268, g16584, g17710, g28352, g75049, augustus_masked-scaffold06933-abinit-gene-0.1, snap_masked-scaffold00305-abinit-gene-1.12,
g15420, g30939, snap_masked-scaffold00274-abinit-gene-0.37, maker-scaffold08503-augustus-gene-0.7, g33788, maker-scaffold04135-augustus-gene-0.9, g48354, augustus_masked-scaffold14712-abinit-gene-0.0, g46636, g39724, g61599, maker-scaffold01881-snap-gene-0.31, g40844, augustus_masked-scaffold05899-abinit-gene-0.3, g76078, g44639, maker-scaffold04142-snap-gene-0.16, g22857, augustus_masked-scaffold05630-abinit-gene-0.0, snap_masked-scaffold03377-abinit-gene-0.17, g70333, g24287, g39110, g37164, snap_masked-scaffold23433-abinit-gene-0.3,
g63402, g75901, snap_masked-scaffold00564-abinit-gene-0.19, maker-scaffold03643-augustus-gene-0.22, g70177, g41851, maker-scaffold04100-augustus-gene-0.17, augustus_masked-scaffold02263-abinit-gene-0.2, g23346, g68679, g9474, augustus_masked-scaffold02108-abinit-gene-0.3, g78425, g67339, g15979, g33757, maker-scaffold24826-snap-gene-0.4, maker-scaffold12040-snap-gene-0.9, maker-scaffold18254-snap-gene-0.3, g47800, g48148, g27587, g79877, g55076, maker-scaffold10887-snap-gene-0.4,
g77098, g12388, maker-scaffold02557-snap-gene-0.14, g74649, augustus_masked-scaffold01840-abinit-gene-0.12, maker-scaffold01452-augustus-gene-0.29, g9069, g40992, g36625, g61847, augustus_masked-scaffold10964-abinit-gene-0.2, g29685, maker-scaffold06012-augustus-gene-0.14, maker-scaffold28847-snap-gene-0.3, maker-scaffold05986-snap-gene-0.21, maker-scaffold00760-snap-gene-0.44, g30139, g996, snap_masked-scaffold01414-abinit-gene-0.21, g12523, g46973, g59998, maker-scaffold07949-snap-gene-0.12, g31015, maker-scaffold16728-snap-gene-0.3,
g11256, g48099, g7641, g18546, g71139, g71638, g37027, g3631, g73349, g16541, g10375, maker-scaffold01186-snap-gene-0.47, g46328, maker-scaffold00489-snap-gene-1.13, g18786, maker-scaffold01637-augustus-gene-0.33, g18624, g21434, augustus_masked-scaffold13973-abinit-gene-0.0, g59342, maker-scaffold05209-snap-gene-0.14, augustus_masked-scaffold03202-abinit-gene-0.6, g46243, maker-scaffold04286-augustus-gene-0.19, maker-scaffold04467-augustus-gene-0.8,
g37324, g3406, maker-scaffold01470-augustus-gene-0.25, snap_masked-scaffold06229-abinit-gene-0.8, g78243, g77660, maker-scaffold03465-snap-gene-0.20, g54794, g27097, g20920, g35102, maker-scaffold00664-augustus-gene-0.32, g7413, maker-scaffold14792-augustus-gene-0.6, augustus_masked-scaffold25744-abinit-gene-0.0, g75141, g62277, g71153, g62942, maker-scaffold05333-snap-gene-0.22, g18989, g19863, augustus_masked-scaffold00318-abinit-gene-1.7, g48173, g25076,
g64816, g70327, maker-scaffold02753-augustus-gene-0.25, g50614, maker-scaffold00814-snap-gene-0.39, g36610, maker-scaffold00249-augustus-gene-0.31, g40147, g28099, g78136, maker-scaffold03532-snap-gene-0.19, maker-scaffold19641-snap-gene-0.6, g50668, augustus_masked-scaffold03557-abinit-gene-0.3, augustus_masked-scaffold06766-abinit-gene-0.1, g79845, g77488, g41538, g52283, g707, g25179, augustus_masked-scaffold06888-abinit-gene-0.2, g80232, g75733, maker-scaffold30699-augustus-gene-0.5,
maker-scaffold10100-snap-gene-0.18, g41722, g60532, maker-scaffold14774-augustus-gene-0.4, g27534, snap_masked-scaffold36678-abinit-gene-0.2, maker-scaffold01617-augustus-gene-0.21, g77686, maker-scaffold05917-snap-gene-0.12, g43742, g14623, maker-scaffold02000-augustus-gene-0.33, maker-scaffold26478-snap-gene-0.9, g22740, g78641, snap_masked-scaffold00386-abinit-gene-0.14, maker-scaffold01001-snap-gene-0.36, g49780, g52836, maker-scaffold00386-snap-gene-0.25, augustus_masked-scaffold19815-abinit-gene-0.0, g6810, g42976, g15480, augustus_masked-scaffold05635-abinit-gene-0.1,
g3384, g31098, maker-scaffold04977-augustus-gene-0.13, g19760, maker-scaffold18334-snap-gene-0.5, g49549, augustus_masked-scaffold07503-abinit-gene-0.1, maker-scaffold06432-augustus-gene-0.15, maker-scaffold00802-snap-gene-0.46, g79664, snap_masked-scaffold03967-abinit-gene-0.16, g38037, g59352, g56253, g45525, g33223, g23353, g55602, augustus_masked-scaffold02300-abinit-gene-0.7, maker-scaffold06143-snap-gene-0.16, g75329, g70312, g62685, maker-scaffold05224-augustus-gene-0.17, maker-scaffold00859-augustus-gene-0.54,
g13380, maker-scaffold00265-snap-gene-0.31, maker-scaffold01638-augustus-gene-0.33, g79245, g32546, g48250, g4588, maker-scaffold00997-snap-gene-0.21, maker-scaffold06447-snap-gene-0.16, augustus_masked-scaffold08120-abinit-gene-0.2, maker-scaffold02488-snap-gene-0.35, g80336, maker-scaffold04885-augustus-gene-0.16, maker-scaffold10765-augustus-gene-0.15, snap_masked-scaffold06697-abinit-gene-0.8, g62674, g40524, maker-scaffold01378-snap-gene-0.29, g19315, maker-scaffold14132-snap-gene-0.7, g74099, maker-scaffold18217-augustus-gene-0.4, g23776, g23880, maker-scaffold01441-augustus-gene-0.28
